Tricarboxylic acid cycle in Megalodesulfovibrio gigas DSM 1382 = ATCC 19364

Class: Carbohydrate metabolism. Proteins placed by automatic annotation (unreviewed entries).

Sub-pathway: isocitrate from oxaloacetate
Step 1 of 2: citrate synthase (unknown stereospecificity) (EC 2.3.3.16); citrate (Si)-synthase (EC 2.3.3.1). Genes: gltA (DGI_1379, T2G9G0)
  oxaloacetate + acetyl-CoA + H2O = citrate + CoA + H(+) [RHEA:16845]
Step 2 of 2: aconitate hydratase (EC 4.2.1.3). Genes: aco (DGI_0463, T2G703)
  citrate = D-threo-isocitrate [RHEA:10336]
